Organism: Chenopodium quinoa
Source: MapMan bin assignment (MapMan store resource 546)

Genes assigned to this bin (12):
aur62000022-ra, aur62015312-ra, aur62019193-ra, aur62026966-ra, aur62027376-ra, aur62028596-ra, aur62028597-ra, aur62031292-ra, aur62032324-ra, aur62032750-ra, aur62041369-ra, aur62043701-ra

MapMan bin: Cell wall organisation > cell wall proteins > hydroxyproline-rich glycoprotein activities > arabinogalactan-protein activities > Xylogen-type arabinogalactan protein (XYP/XYLP)
Identifier: 21.4.1.1.4
Parent bin: Cell wall organisation > cell wall proteins > hydroxyproline-rich glycoprotein activities > arabinogalactan-protein activities
